Roseitalea-porphyridii (paromita98/RECONSTRUCTION-OF-GENOME-SCALE-METABOLIC-MODEL): chlorophyll a biosynthesis I
Organism: Roseitalea porphyridii
4 reactions.

1. chlorophyllide-a:NADP+ oxidoreductase (rxn04159_c0), EC 1.3.1.75
   H+ + NADPH + Divinyl chlorophyllide a → NADP + Chlorophyllide  (cytosol)

2. chlorophyllide-a:phytyl-diphosphate phytyltransferase (rxn04161_c0), EC 2.5.1.62
   H+ + Phytyl diphosphate + Chlorophyllide ⇌ PPi + Chlorophyll a  (cytosol)

3. chlorophyllide-a:NADP+ oxidoreductase (rxn04705_c0), EC 1.3.1.75
   H+ + NADPH + Divinylprotochlorophyllide → NADP + Protochlorophyllide  (cytosol)

4. chlorophyllide-b:phytyl-diphosphate phytyltransferase (rxn15937_c0), EC 2.5.1.62
   Phytyl diphosphate + Chlorophyllide b ⇌ PPi + H+ + Chlorophyll b  (cytosol)